Organism: Actinophytocola xinjiangensis. Proteins placed by automatic annotation (unreviewed entries).

Sub-pathway: 5-amino-1-(5-phospho-D-ribosyl)imidazole from N(2)-formyl-N(1)-(5-phospho-D-ribosyl)glycinamide
Step 1 of 2: phosphoribosylformylglycinamidine synthase (EC 6.3.5.3). Genes: purS (BLA60_20250, A0A7Z0WKI6), purL (BLA60_20260, A0A7Z0WKI8)
  N(2)-formyl-N(1)-(5-phospho-beta-D-ribosyl)glycinamide + L-glutamine + ATP + H2O = 2-formamido-N(1)-(5-O-phospho-beta-D-ribosyl)acetamidine + L-glutamate + ADP + phosphate + H(+) [RHEA:17129]
Step 1 of 2: phosphoribosylformylglycinamidine synthase (EC 6.3.5.3); glutaminase (EC 3.5.1.2). Genes: purQ (BLA60_20255, A0A7Z0WM72)
  N(2)-formyl-N(1)-(5-phospho-beta-D-ribosyl)glycinamide + L-glutamine + ATP + H2O = 2-formamido-N(1)-(5-O-phospho-beta-D-ribosyl)acetamidine + L-glutamate + ADP + phosphate + H(+) [RHEA:17129]
  L-glutamine + H2O = L-glutamate + NH4(+) [RHEA:15889]
Step 2 of 2: phosphoribosylformylglycinamidine cyclo-ligase (EC 6.3.3.1). Genes: purM (BLA60_20325, A0A7Z1AYE4)
  2-formamido-N(1)-(5-O-phospho-beta-D-ribosyl)acetamidine + ATP = 5-amino-1-(5-phospho-beta-D-ribosyl)imidazole + ADP + phosphate + H(+) [RHEA:23032]

Sub-pathway: 5-amino-1-(5-phospho-D-ribosyl)imidazole-4-carboxylate from 5-amino-1-(5-phospho-D-ribosyl)imidazole (N5-CAIR route)
Step 1 of 2: 5-(carboxyamino)imidazole ribonucleotide synthase (EC 6.3.4.18). Genes: purK (BLA60_39905, A0A7Z0WD73)
  5-amino-1-(5-phospho-beta-D-ribosyl)imidazole + hydrogencarbonate + ATP = 5-carboxyamino-1-(5-phospho-D-ribosyl)imidazole + ADP + phosphate + 2 H(+) [RHEA:19317]
Step 2 of 2: 5-(carboxyamino)imidazole ribonucleotide mutase (EC 5.4.99.18). Genes: purE (BLA60_39900, A0A7Z0WDW2)
  5-carboxyamino-1-(5-phospho-D-ribosyl)imidazole + H(+) = 5-amino-1-(5-phospho-D-ribosyl)imidazole-4-carboxylate [RHEA:13193]

Sub-pathway: 5-amino-1-(5-phospho-D-ribosyl)imidazole-4-carboxamide from 5-amino-1-(5-phospho-D-ribosyl)imidazole-4-carboxylate
Step 1 of 2: phosphoribosylaminoimidazolesuccinocarboxamide synthase (EC 6.3.2.6). Genes: purC (BLA60_19235, A0A7Z1AY68)
  5-amino-1-(5-phospho-D-ribosyl)imidazole-4-carboxylate + L-aspartate + ATP = (2S)-2-[5-amino-1-(5-phospho-beta-D-ribosyl)imidazole-4-carboxamido]succinate + ADP + phosphate + 2 H(+) [RHEA:22628]
Step 2 of 2: adenylosuccinate lyase (EC 4.3.2.2). Genes: BLA60_20200 (A0A7Z1AWZ1)
  N(6)-(1,2-dicarboxyethyl)-AMP = fumarate + AMP [RHEA:16853]
  (2S)-2-[5-amino-1-(5-phospho-beta-D-ribosyl)imidazole-4-carboxamido]succinate = 5-amino-1-(5-phospho-beta-D-ribosyl)imidazole-4-carboxamide + fumarate [RHEA:23920]

Sub-pathway: IMP from 5-formamido-1-(5-phospho-D-ribosyl)imidazole-4-carboxamide
Step 1 of 1: IMP cyclohydrolase (EC 3.5.4.10); phosphoribosylaminoimidazolecarboxamide formyltransferase (EC 2.1.2.3); phosphoribosylglycinamide formyltransferase 1 (EC 2.1.2.2). Genes: purH (BLA60_37875, A0A7Z0WEH4)
  IMP + H2O = 5-formamido-1-(5-phospho-D-ribosyl)imidazole-4-carboxamide [RHEA:18445]
  (6R)-10-formyltetrahydrofolate + 5-amino-1-(5-phospho-beta-D-ribosyl)imidazole-4-carboxamide = 5-formamido-1-(5-phospho-D-ribosyl)imidazole-4-carboxamide + (6S)-5,6,7,8-tetrahydrofolate [RHEA:22192]
  N(1)-(5-phospho-beta-D-ribosyl)glycinamide + (6R)-10-formyltetrahydrofolate = N(2)-formyl-N(1)-(5-phospho-beta-D-ribosyl)glycinamide + (6S)-5,6,7,8-tetrahydrofolate + H(+) [RHEA:15053]

Sub-pathway: N(1)-(5-phospho-D-ribosyl)glycinamide from 5-phospho-alpha-D-ribose 1-diphosphate
Step 1 of 2: amidophosphoribosyltransferase (EC 2.4.2.14). Genes: purF (BLA60_20330, A0A7Z0WLI2)
  5-phospho-beta-D-ribosylamine + L-glutamate + diphosphate = 5-phospho-alpha-D-ribose 1-diphosphate + L-glutamine + H2O [RHEA:14905]
Step 2 of 2: phosphoribosylamine--glycine ligase (EC 6.3.4.13). Genes: purD (BLA60_20140, A0A7Z0WL29)
  5-phospho-beta-D-ribosylamine + glycine + ATP = N(1)-(5-phospho-beta-D-ribosyl)glycinamide + ADP + phosphate + H(+) [RHEA:17453]

Sub-pathway: formate from 10-formyl-5,6,7,8-tetrahydrofolate
Step 1 of 1: formyltetrahydrofolate deformylase (EC 3.5.1.10). Genes: purU (BLA60_40580, A0A7Z1AU05)
  (6R)-10-formyltetrahydrofolate + H2O = (6S)-5,6,7,8-tetrahydrofolate + formate + H(+) [RHEA:19833]

Pathway: IMP biosynthesis via de novo pathway (purine metabolism) in Actinophytocola xinjiangensis.
